L-threonine degradation via oxydo-reductase pathway in Propioniciclava sinopodophylli

Class: Amino-acid degradation. Proteins placed by automatic annotation (unreviewed entries).

Sub-pathway: glycine from L-threonine
Step 2 of 2: glycine C-acetyltransferase (EC 2.3.1.29). Genes: kbl (ET989_11830, A0A4Q9KDV6)
  glycine + acetyl-CoA = (2S)-2-amino-3-oxobutanoate + CoA [RHEA:20736]
